Organism: Coprobacter fastidiosus JCM 33896, genome GCF_030296935.1 (Bacteroidota); 4 of 8 orthologous groups of one pathway present.

- UbiE, Ubiquinone/menaquinone biosynthesis C-methylase UbiE/MenG (COG2226): QUE35_RS00200 (WP_022602559.1, 201 aa), QUE35_RS01960 (WP_022602735.1, 249 aa), QUE35_RS05870 (WP_022601661.1, 246 aa), QUE35_RS09365 (WP_022600130.1, 206 aa), QUE35_RS12355 (WP_022389598.1, 253 aa)
- BioF, 7-keto-8-aminopelargonate synthetase (COG0156; EC 2.3.1.47): QUE35_RS01970 (WP_022602733.1, 388 aa), QUE35_RS13030 (WP_009317429.1, 395 aa)
- BioD, Dethiobiotin synthetase (COG0132; EC 6.3.3.3): QUE35_RS01955 (WP_087879953.1, 214 aa)
- BirA2, Biotin-protein ligase (COG0340; EC 6.3.4.15): QUE35_RS12160 (WP_022600334.1, 245 aa)
Not found in this genome: CypX (COG2124), BioW (COG1424), BioA (COG0161), BioB (COG0502)

Pathway or system: Biotin biosynthesis.
